Threonine biosynthesis in Saccharolobus solfataricus P2

Genome GCF_000007005.1 (Crenarchaeota); 2 of 3 orthologous groups present.

- ThrB, Homoserine kinase (COG0083; EC 2.7.1.39): SSO_RS11515 (WP_009989478.1, 311 aa)
  L-homoserine + ATP = O-phospho-L-homoserine + ADP + H(+)
- ThrC, Threonine synthase (COG0498; EC 4.2.3.1): SSO_RS02455 (WP_012717377.1, 341 aa), SSO_RS04400 (WP_009992295.1, 396 aa)
  O-phospho-L-homoserine + H2O = L-threonine + phosphate
Not found in this genome: SrkA (COG2334)
